Organism: Catenulispora acidiphila DSM 44928. Proteins placed by automatic annotation (unreviewed entries).

Sub-pathway: isocitrate from oxaloacetate
Step 1 of 2: citrate synthase (unknown stereospecificity) (EC 2.3.3.16); citrate (Si)-synthase (EC 2.3.3.1). Genes: Caci_6150 (C7QIC7)
  oxaloacetate + acetyl-CoA + H2O = citrate + CoA + H(+) [RHEA:16845]
Step 2 of 2: aconitate hydratase (EC 4.2.1.3). Genes: Caci_1786 (C7QCZ7)
  citrate = D-threo-isocitrate [RHEA:10336]

Sub-pathway: succinyl-CoA from 2-oxoglutarate (dehydrogenase route)
Step 1 of 1: dihydrolipoyllysine-residue succinyltransferase (EC 2.3.1.61); oxoglutarate dehydrogenase (succinyl-transferring) (EC 1.2.4.2). Genes: Caci_7565 (C7QB98)
  N(6)-[(R)-dihydrolipoyl]-L-lysyl-[protein] + succinyl-CoA = N(6)-[(R)-S(8)-succinyldihydrolipoyl]-L-lysyl-[protein] + CoA [RHEA:15213]
  N(6)-[(R)-lipoyl]-L-lysyl-[protein] + 2-oxoglutarate + H(+) = N(6)-[(R)-S(8)-succinyldihydrolipoyl]-L-lysyl-[protein] + CO2 [RHEA:12188]

Sub-pathway: succinate from succinyl-CoA (ligase route)
Step 1 of 1: succinate--CoA ligase (ADP-forming) (EC 6.2.1.5); succinate--CoA ligase (GDP-forming) (EC 6.2.1.4). Genes: sucD (Caci_7986, C7QGV9), sucC (Caci_7987, C7QGW0)
  succinate + ATP + CoA = succinyl-CoA + ADP + phosphate [RHEA:17661]
  GTP + succinate + CoA = succinyl-CoA + GDP + phosphate [RHEA:22120]

Sub-pathway: fumarate from succinate (eukaryal route)
Step 1 of 1: succinate dehydrogenase (EC 1.3.5.1). Genes: Caci_0770 (C7Q0S7)
  a quinone + succinate = fumarate + a quinol [RHEA:40523]

Sub-pathway: (S)-malate from fumarate
Step 1 of 1: fumarate hydratase (EC 4.2.1.2). Genes: fumC (Caci_7115, C7Q6T2)
  (S)-malate = fumarate + H2O [RHEA:12460]

Not placed at a step:
Other members. Genes: Caci_8787 (C7Q265)

Pathway: tricarboxylic acid cycle (carbohydrate metabolism) in Catenulispora acidiphila DSM 44928.
